EMBL GEMs Lutispora thermophila DSM 19022: Glutamate metabolism
Organism: Lutispora thermophila DSM 19022
3 reactions and 3 genes.
The model file names no subsystems; reactions are grouped by the subsystem or pathway that their identifiers have in BiGG, VMH, KEGG or MetaCyc, so a group may be only a fragment of its pathway.

reaction | equation | compartment | EC | gene rule | PMID
GLNS: Glutamine synthetase | ATP + L-Glutamate + Ammonium -> ADP + L-Glutamine + H+ + Phosphate | cytosol | 6.3.1.2 | WP_073025954.1 or WP_073028038.1 | -
GLUDxi: Glutamate dehydrogenase  NAD | L-Glutamate + H2O + NAD+ -> 2-Oxoglutarate + H+ + NADH + Ammonium | cytosol | 1.4.1.4 | WP_073025936.1 | -
GLUDy: Glutamate dehydrogenase (NADP) | L-Glutamate + H2O + NADP+ <-> 2-Oxoglutarate + H+ + NADPH + Ammonium | cytosol | 1.4.1.4 | WP_073025936.1 | -

Genes: WP_073025954.1, WP_073028038.1, WP_073025936.1